Iron-sulfur cluster biosynthesis in Paraburkholderia dinghuensis

Class: Cofactor biosynthesis. Proteins placed by automatic annotation (unreviewed entries).

Member: cysteine desulfurase (EC 2.8.1.7). Genes: iscS (D1Y85_06750, A0A3N6P2X8)
  (sulfur carrier)-H + L-cysteine = (sulfur carrier)-SH + L-alanine [RHEA:43892]
